Complex: Predicted complex CCDC125-FNBP4-LURAP1
Organism: Homo sapiens
Complex Portal accession: CPX-10603

Components:
1. CCDC125 (Coiled-coil domain-containing protein 125, UniProt Q86Z20)
2. FNBP4 (Formin-binding protein 4, UniProt Q8N3X1)
3. LURAP1 (Leucine rich adaptor protein 1, UniProt Q96LR2)

hu.MAP: huMAP3_03243.1
Evidence: machine learning method evidence used in automatic assertion (ECO:0008004)